Arginine biosynthesis in Acidilobus saccharovorans 345-15

Genome GCF_000144915.1 (Crenarchaeota); 3 of 12 orthologous groups present.

- ArgD, Acetylornithine aminotransferase (COG0160; EC 2.6.1.11): ASAC_RS01845 (WP_148217104.1, 450 aa)
  N(2)-acetyl-L-ornithine + 2-oxoglutarate = N-acetyl-L-glutamate 5-semialdehyde + L-glutamate
- ArgE, Acetylornithine deacetylase (COG0624; EC 3.5.1.16): ASAC_RS04690 (WP_013266848.1, 428 aa)
  N(2)-acetyl-L-ornithine + H2O = L-ornithine + acetate
- ArgF, Ornithine carbamoyltransferase (COG0078; EC 2.1.3.3): ASAC_RS01570 (WP_013266224.1, 315 aa)
  carbamoyl phosphate + L-ornithine = L-citrulline + phosphate + H(+)
Not found in this genome: ArgA (COG1246), ArgJ (COG1364), ArgB (COG0548), ArgC (COG0002), ArgD (COG4992), CarA (COG0505), CarB (COG0458), ArgG (COG0137), ArgH (COG0165)
